CDP-diacylglycerol biosynthesis in Mycobacterium intracellulare ATCC 13950

Class: Phospholipid metabolism. Proteins placed by automatic annotation (unreviewed entries).

Sub-pathway: CDP-diacylglycerol from sn-glycerol 3-phosphate
Step 3 of 3: phosphatidate cytidylyltransferase (EC 2.7.7.41). Genes: OCU_35650 (H8IWZ8)
  a 1,2-diacyl-sn-glycero-3-phosphate + CTP + H(+) = a CDP-1,2-diacyl-sn-glycerol + diphosphate [RHEA:16229]
